(R)-mevalonate degradation in Candidatus Chryseobacterium massiliense

Class: Metabolic intermediate metabolism. Proteins placed by automatic annotation (unreviewed entries).

Sub-pathway: (S)-3-hydroxy-3-methylglutaryl-CoA from (R)-mevalonate
Step 1 of 1: hydroxymethylglutaryl-CoA reductase (EC 1.1.1.88). Genes: DRF68_04805 (A0A3D9BEP4)
  (R)-mevalonate + 2 NAD(+) + CoA = (3S)-3-hydroxy-3-methylglutaryl-CoA + 2 NADH + 2 H(+) [RHEA:14833]
